Biotin biosynthesis in Persephonella marina EX-H1

Genome GCF_000021565.1 (Aquificota); 7 of 8 orthologous groups present.

- UbiE, Ubiquinone/menaquinone biosynthesis C-methylase UbiE/MenG (COG2226): PERMA_RS04110 (WP_012676047.1, 208 aa), PERMA_RS05020 (WP_012676150.1, 231 aa), PERMA_RS06700 (WP_012676131.1, 209 aa), PERMA_RS07310 (WP_012676474.1, 223 aa), PERMA_RS08765 (WP_012676815.1, 211 aa), PERMA_RS09235 (WP_012676009.1, 233 aa)
- BioW, Pimeloyl-CoA synthetase (COG1424; EC 6.2.1.14): PERMA_RS09220 (WP_012675361.1, 247 aa)
  heptanedioate + ATP + CoA = 6-carboxyhexanoyl-CoA + AMP + diphosphate
- BioF, 7-keto-8-aminopelargonate synthetase (COG0156; EC 2.3.1.47): PERMA_RS06105 (WP_012675970.1, 377 aa)
  6-carboxyhexanoyl-[ACP] + L-alanine + H(+) = (8S)-8-amino-7-oxononanoate + holo-[ACP] + CO2
- BioA, Adenosylmethionine-8-amino-7-oxononanoate aminotransferase (COG0161; EC 2.6.1.62): PERMA_RS04485 (WP_041530883.1, 454 aa)
  (8S)-8-amino-7-oxononanoate + S-adenosyl-L-methionine = S-adenosyl-4-methylsulfanyl-2-oxobutanoate + (7R,8S)-7,8-diammoniononanoate
- BioD, Dethiobiotin synthetase (COG0132; EC 6.3.3.3): PERMA_RS03235 (WP_012675717.1, 225 aa)
  (7R,8S)-7,8-diammoniononanoate + CO2 + ATP = (4R,5S)-dethiobiotin + ADP + phosphate + 3 H(+)
- BioB, Biotin synthase (COG0502; EC 2.8.1.6): PERMA_RS06730 (WP_012676190.1, 336 aa)
  (4R,5S)-dethiobiotin + (sulfur carrier)-SH + 2 reduced [2Fe-2S]-[ferredoxin] + 2 S-adenosyl-L-methionine = (sulfur carrier)-H + biotin + 2 5'-deoxyadenosine + 2 L-methionine + 2 oxidized [2Fe-2S]-[ferredoxin]
- BirA2, Biotin-protein ligase (COG0340; EC 6.3.4.15): PERMA_RS06140 (WP_012676090.1, 313 aa)
  biotin + L-lysyl-[protein] + ATP = N(6)-biotinyl-L-lysyl-[protein] + AMP + diphosphate + H(+)
Not found in this genome: CypX (COG2124)
